Cell wall organisation > pectin > rhamnogalacturonan I > biosynthesis
Glycine max, MapMan bin assignment (MapMan store resource 533)

Identifier: 21.3.2.1
Parent bin: Cell wall organisation > pectin > rhamnogalacturonan I
Child terms with annotated genes: Cell wall organisation > pectin > rhamnogalacturonan I > biosynthesis > rhamnosyltransferase (RRT) (12); Cell wall organisation > pectin > rhamnogalacturonan I > biosynthesis > 1,5-alpha-arabinosyltransferase (ARAD) (2); Cell wall organisation > pectin > rhamnogalacturonan I > biosynthesis > beta-1,4-galactosyltransferase (GALS) (4); Cell wall organisation > pectin > rhamnogalacturonan I > biosynthesis > O-fucosyltransferase (PAGR) (2)

Cell wall organisation > pectin > rhamnogalacturonan I > biosynthesis > rhamnosyltransferase (RRT) (12):
- LOC100788099 (rhamnogalacturonan I rhamnosyltransferase 1)
- LOC100814267 (rhamnogalacturonan I rhamnosyltransferase 1)
- LOC100778901 (rhamnogalacturonan I rhamnosyltransferase 1)
- LOC100775903 (rhamnogalacturonan I rhamnosyltransferase 1)
- LOC100778199 (rhamnogalacturonan I rhamnosyltransferase 1)
- LOC100782071 (rhamnogalacturonan I rhamnosyltransferase 1)
- LOC100818153 (rhamnogalacturonan I rhamnosyltransferase 1)
- LOC100780054 (rhamnogalacturonan I rhamnosyltransferase 1)
- LOC100795625 (rhamnogalacturonan I rhamnosyltransferase 1)
- LOC100793244 (rhamnogalacturonan I rhamnosyltransferase 1)
- LOC100818652 (rhamnogalacturonan I rhamnosyltransferase 1)
- LOC100776860 (rhamnogalacturonan I rhamnosyltransferase 1)

Cell wall organisation > pectin > rhamnogalacturonan I > biosynthesis > 1,5-alpha-arabinosyltransferase (ARAD) (2):
LOC100794632 LOC100783737

Cell wall organisation > pectin > rhamnogalacturonan I > biosynthesis > beta-1,4-galactosyltransferase (GALS) (4):
- LOC100795928 (galactan beta-1,4-galactosyltransferase GALS3)
- LOC100816013 (galactan beta-1,4-galactosyltransferase GALS3)
- LOC100787815 (galactan beta-1,4-galactosyltransferase GALS3)
- LOC100795606 (galactan beta-1,4-galactosyltransferase GALS3)

Cell wall organisation > pectin > rhamnogalacturonan I > biosynthesis > O-fucosyltransferase (PAGR) (2):
LOC100777425, LOC100809112
